SIRPA
Organism: Gallus gallus

Ligands in cell-cell communication lists:
CD47: listed by ConnectomeDB2025; inferred from the human pair; PMID 15294972
MBL2: listed by ConnectomeDB2025; inferred from the human pair; PMID 22511785